Thiosulfate disproportionation III (rhodanese)

Organism: Brassica rapa
Source: Plant Reactome R-BRA-1119581; GO: sulfur compound metabolic process (GO:0006790)

Inferred computationally, by protein orthology, from the curated rice pathway; names of forms and residue numbers follow that pathway's proteins.

Part of: Inorganic nutrients metabolism

Steps:

Reaction 1: thiosulfate+hydrogen cyanide->sulfite+thiocyanate
Equation: HCN + thiosulfate → H2SO3 + thiocyanate
Takes place in: cytosol
Enzyme or catalyst: Homologues of thiosulfate sulfurtransferase, thiosulfate-cyanide sulfurtransferase activity (EC 2.8.1.1)
Where:
  HCN = hydrogen cyanide
  H2SO3 = sulfurous acid
  Homologues of thiosulfate sulfurtransferase = any of A06p013870.1_BraROA, A07p051360.1_BraROA, A07p033690.1_BraROA

Members (3): A06p013870.1_BraROA, A07p033690.1_BraROA, A07p051360.1_BraROA